# Selenocompound metabolism - Candidatus Paracaedimonas acanthamoebae
KEGG pathway caq00450
Organism: Candidatus Paracaedimonas acanthamoebae (Prokaryotes > Bacteria > Alphaproteobacteria > Paracaedimonas)
Derived from the reference map by orthology, which does not show that the pathway is active here.
Class: Metabolism > Metabolism of other amino acids

[Reactions]
- Selenite => Hydrogen selenide. Hydrogen selenide + 3 NADP+ + 3 H2O <=> Selenite + 3 NADPH + 5 H+ (R03596, EC 1.8.1.9). Catalysed by thioredoxin reductase (NADPH): IM40_07075, IM40_07765.
- Methylselenic acid => Methaneselenol. 2 NADPH + 2 H+ + Methylselenic acid <=> 2 NADP+ + 2 H2O + Methaneselenol (R09372, EC 1.8.1.9). Catalysed by thioredoxin reductase (NADPH): IM40_07075, IM40_07765.
